7,8-dihydroneopterin triphosphate biosynthesis in Mangrovimicrobium sediminis

Class: Cofactor biosynthesis. Proteins placed by automatic annotation (unreviewed entries).

Sub-pathway: 7,8-dihydroneopterin triphosphate from GTP
Step 1 of 1: GTP cyclohydrolase I (EC 3.5.4.16). Genes: folE (E4634_16345, A0A4Z0LXX8), folE (E4634_04315, A0A4Z0M6U5)
  GTP + H2O = 7,8-dihydroneopterin 3'-triphosphate + formate + H(+) [RHEA:17473]
